A KEGG organism pathway
Organism: Kitasatospora dryopteridis KL5 (Prokaryotes > Bacteria > Actinomycetota > Kitasatosporales)
Projected from a reference pathway through KEGG orthologs, so not all of it need apply to this organism.
Only part of this genome's gene assignments is listed here.

Reactions
* D-Glucose 1-phosphate <=> D-Glucose 6-phosphate (R08639, EC 5.4.2.2). Catalysed by phosphoglucomutase: pgm (ACQ614_33585).

Name of this pathway: Starch and sucrose metabolism - Kitasatospora dryopteridis KL5
KEGG pathway kdr00500
Class: Metabolism > Carbohydrate metabolism
